A KEGG organism pathway
Organism: Streptomyces sediminicola SCSIO 75703
Genes are placed on KEGG's reference pathway by orthology. The organism may not use every step.
Only part of this genome's gene assignments is listed here.

[Reactions]
  4-Aminobutanoate <=> Succinate semialdehyde. 4-Aminobutanoate + 2-Oxoglutarate <=> Succinate semialdehyde + L-Glutamate (R01648, EC 2.6.1.19). Catalysed by 4-aminobutyrate aminotransferase / (S)-3-amino-2-methylpropionate transaminase / 5-aminovalerate transaminase: gabT (VM636_08255).
  L-Glutamate <=> Ammonia + 2-Oxoglutarate. L-Glutamate + NADP+ + H2O <=> 2-Oxoglutarate + Ammonia + NADPH + H+ (R00248, EC 1.4.1.13, 1.4.1.4). Catalysed by glutamate dehydrogenase (NADP+): gdhA (VM636_12200); glutamate synthase (NADPH) large chain: gltB (VM636_22815).
  L-Glutamine + 2-Oxoglutarate => L-Glutamate. 2 L-Glutamate + NADP+ <=> L-Glutamine + 2-Oxoglutarate + NADPH + H+ (R00114, EC 1.4.1.13). Catalysed by glutamate synthase (NADPH) large chain: gltB.
  L-Glutamine => Ammonia + L-Glutamate. L-Glutamine + H2O <=> L-Glutamate + Ammonia (R00256, EC 6.3.5.5). Catalysed by carbamoyl-phosphate synthase large subunit: carB (VM636_25200); carbamoyl-phosphate synthase small subunit: carA (VM636_25195).
  L-Glutamine => Carbamoyl phosphate. 2 ATP + L-Glutamine + HCO3- + H2O <=> 2 ADP + Orthophosphate + L-Glutamate + Carbamoyl phosphate (R00575, EC 6.3.5.5). Catalysed by carbamoyl-phosphate synthase large subunit: carB; carbamoyl-phosphate synthase small subunit: carA.
  L-Glutamine => D-Glucosamine 6-phosphate. L-Glutamine + D-Fructose 6-phosphate <=> L-Glutamate + D-Glucosamine 6-phosphate (R00768, EC 2.6.1.16). Catalysed by glutamine---fructose-6-phosphate transaminase (isomerizing): glmS (VM636_12000), glmS (VM636_19780).
  L-Glutamine => 5-Phosphoribosylamine. 5-Phosphoribosylamine + Diphosphate + L-Glutamate <=> L-Glutamine + 5-Phospho-alpha-D-ribose 1-diphosphate + H2O (R01072, EC 2.4.2.14). Catalysed by amidophosphoribosyltransferase: purF (VM636_16155).
  N6-(1,2-Dicarboxyethyl)-AMP => Fumarate. N6-(1,2-Dicarboxyethyl)-AMP <=> Fumarate + AMP (R01083, EC 4.3.2.2). Catalysed by adenylosuccinate lyase: purB (VM636_26015).
  N-(L-Arginino)succinate => Fumarate. N-(L-Arginino)succinate <=> Fumarate + L-Arginine (R01086, EC 4.3.2.1). Catalysed by argininosuccinate lyase: argH (VM636_24745).

Name of this pathway: Alanine, aspartate and glutamate metabolism - Streptomyces sediminicola SCSIO 75703
KEGG pathway ssel00250
Class: Metabolism > Amino acid metabolism
